CDP-diacylglycerol biosynthesis in Pan troglodytes

Class: Phospholipid metabolism. Proteins placed by automatic annotation (unreviewed entries).

Sub-pathway: CDP-diacylglycerol from sn-glycerol 3-phosphate
Step 1 of 3: glycerol-3-phosphate 1-O-acyltransferase (EC 2.3.1.15). Genes: GPAM (H2Q2K5)
  sn-glycerol 3-phosphate + an acyl-CoA = a 1-acyl-sn-glycero-3-phosphate + CoA [RHEA:15325]
  sn-glycerol 3-phosphate + hexadecanoyl-CoA = 1-hexadecanoyl-sn-glycero-3-phosphate + CoA [RHEA:35723]
  sn-glycerol 3-phosphate + (9Z)-octadecenoyl-CoA = 1-(9Z-octadecenoyl)-sn-glycero-3-phosphate + CoA [RHEA:37199]
  dodecanoyl-CoA + sn-glycerol 3-phosphate = 1-dodecanoyl-sn-glycerol 3-phosphate + CoA [RHEA:35727]
  (9Z,12Z)-octadecadienoyl-CoA + sn-glycerol 3-phosphate = 1-(9Z,12Z)-octadecadienoyl-sn-glycero-3-phosphate + CoA [RHEA:37203]
  sn-glycerol 3-phosphate + octadecanoyl-CoA = 1-octadecanoyl-sn-glycero-3-phosphate + CoA [RHEA:37195]
  1-acyl-sn-glycero-3-phospho-(1'-sn-glycerol) + an acyl-CoA = a 1,2-diacyl-sn-glycero-3-phospho-(1'-sn-glycerol) + CoA [RHEA:33203]
Step 1 of 3: glycerol-3-phosphate 1-O-acyltransferase (EC 2.3.1.15). Genes: GPAM (K7CCC9)
  sn-glycerol 3-phosphate + an acyl-CoA = a 1-acyl-sn-glycero-3-phosphate + CoA [RHEA:15325]
  sn-glycerol 3-phosphate + hexadecanoyl-CoA = 1-hexadecanoyl-sn-glycero-3-phosphate + CoA [RHEA:35723]
  sn-glycerol 3-phosphate + (9Z)-octadecenoyl-CoA = 1-(9Z-octadecenoyl)-sn-glycero-3-phosphate + CoA [RHEA:37199]
  (9Z,12Z)-octadecadienoyl-CoA + sn-glycerol 3-phosphate = 1-(9Z,12Z)-octadecadienoyl-sn-glycero-3-phosphate + CoA [RHEA:37203]
  dodecanoyl-CoA + sn-glycerol 3-phosphate = 1-dodecanoyl-sn-glycerol 3-phosphate + CoA [RHEA:35727]
  sn-glycerol 3-phosphate + octadecanoyl-CoA = 1-octadecanoyl-sn-glycero-3-phosphate + CoA [RHEA:37195]
  1-acyl-sn-glycero-3-phospho-(1'-sn-glycerol) + an acyl-CoA = a 1,2-diacyl-sn-glycero-3-phospho-(1'-sn-glycerol) + CoA [RHEA:33203]
Step 3 of 3: phosphatidate cytidylyltransferase (EC 2.7.7.41). Genes: TAMM41 (H2QM26)
  a 1,2-diacyl-sn-glycero-3-phosphate + CTP + H(+) = a CDP-1,2-diacyl-sn-glycerol + diphosphate [RHEA:16229]
Step 3 of 3: phosphatidate cytidylyltransferase (EC 2.7.7.41). Genes: CDS1 (H2RHA6)
  a 1,2-diacyl-sn-glycero-3-phosphate + CTP + H(+) = a CDP-1,2-diacyl-sn-glycerol + diphosphate [RHEA:16229]
  1-octadecanoyl-2-(5Z,8Z,11Z,14Z-eicosatetraenoyl)-sn-glycero-3-phosphate + CTP + H(+) = 1-octadecanoyl-2-(5Z,8Z,11Z,14Z-eicosatetraenoyl)-sn-glycero-3-cytidine-5'-diphosphate + diphosphate [RHEA:45648]
  1-octadecanoyl-2-(9Z,12Z-octadecadienoyl)-sn-glycero-3-phosphate + CTP + H(+) = 1-octadecanoyl-2-(9Z,12Z-octadecadienoyl)-sn-glycero-3-cytidine-5'-diphosphate + diphosphate [RHEA:45660]
  1-octadecanoyl-2-(9Z-octadecenoyl)-sn-glycero-3-phosphate + CTP + H(+) = 1-octadecanoyl-2-(9Z-octadecenoyl)-sn-glycero-3-cytidine-5'-diphosphate + diphosphate [RHEA:45664]
  1,2-di-(9Z,12Z-octadecadienoyl)-sn-glycero-3-phosphate + CTP + H(+) = 1,2-di-(9Z,12Z-octadecadienoyl)-sn-glycero-3-cytidine-5'-diphosphate + diphosphate [RHEA:45672]
  1,2-di-(9Z-octadecenoyl)-sn-glycero-3-phosphate + CTP + H(+) = 1,2-di-(9Z-octadecenoyl)-sn-glycero-3-cytidine-5'-diphosphate + diphosphate [RHEA:45676]
  1-hexadecanoyl-2-(5Z,8Z,11Z,14Z-eicosatetraenoyl)-sn-glycero-3-phosphate + CTP + H(+) = 1-hexadecanoyl-2-(5Z,8Z,11Z,14Z-eicosatetraenoyl)-sn-glycero-3-cytidine-5'-diphosphate + diphosphate [RHEA:45652]
  1,2-di-(5Z,8Z,11Z,14Z)-eicosatetraenoyl-sn-glycero-3-phosphate + CTP + H(+) = 1,2-di-(5Z,8Z,11Z,14Z-eicosatetraenoyl)-sn-glycero-3-cytidine-5'-diphosphate + diphosphate [RHEA:45656]
  1-octadecanoyl-2-(4Z,7Z,10Z,13Z,16Z,19Z-docosahexaenoyl)-sn-glycero-3-phosphate + CTP + H(+) = 1-octadecanoyl-2-(4Z,7Z,10Z,13Z,16Z,19Z-docosahexaenoyl)-sn-glycero-3-cytidine-5'-diphosphate + diphosphate [RHEA:45668]
Step 3 of 3: phosphatidate cytidylyltransferase (EC 2.7.7.41). Genes: CDS2 (A0A2I3RXV3)
  a 1,2-diacyl-sn-glycero-3-phosphate + CTP + H(+) = a CDP-1,2-diacyl-sn-glycerol + diphosphate [RHEA:16229]
  1-octadecanoyl-2-(5Z,8Z,11Z,14Z-eicosatetraenoyl)-sn-glycero-3-phosphate + CTP + H(+) = 1-octadecanoyl-2-(5Z,8Z,11Z,14Z-eicosatetraenoyl)-sn-glycero-3-cytidine-5'-diphosphate + diphosphate [RHEA:45648]
  1,2-di-(9Z,12Z-octadecadienoyl)-sn-glycero-3-phosphate + CTP + H(+) = 1,2-di-(9Z,12Z-octadecadienoyl)-sn-glycero-3-cytidine-5'-diphosphate + diphosphate [RHEA:45672]
  1-octadecanoyl-2-(9Z,12Z-octadecadienoyl)-sn-glycero-3-phosphate + CTP + H(+) = 1-octadecanoyl-2-(9Z,12Z-octadecadienoyl)-sn-glycero-3-cytidine-5'-diphosphate + diphosphate [RHEA:45660]
  1-octadecanoyl-2-(9Z-octadecenoyl)-sn-glycero-3-phosphate + CTP + H(+) = 1-octadecanoyl-2-(9Z-octadecenoyl)-sn-glycero-3-cytidine-5'-diphosphate + diphosphate [RHEA:45664]
  1-octadecanoyl-2-(4Z,7Z,10Z,13Z,16Z,19Z-docosahexaenoyl)-sn-glycero-3-phosphate + CTP + H(+) = 1-octadecanoyl-2-(4Z,7Z,10Z,13Z,16Z,19Z-docosahexaenoyl)-sn-glycero-3-cytidine-5'-diphosphate + diphosphate [RHEA:45668]
  1-hexadecanoyl-2-(5Z,8Z,11Z,14Z-eicosatetraenoyl)-sn-glycero-3-phosphate + CTP + H(+) = 1-hexadecanoyl-2-(5Z,8Z,11Z,14Z-eicosatetraenoyl)-sn-glycero-3-cytidine-5'-diphosphate + diphosphate [RHEA:45652]
  1,2-di-(5Z,8Z,11Z,14Z)-eicosatetraenoyl-sn-glycero-3-phosphate + CTP + H(+) = 1,2-di-(5Z,8Z,11Z,14Z-eicosatetraenoyl)-sn-glycero-3-cytidine-5'-diphosphate + diphosphate [RHEA:45656]
  1,2-di-(9Z-octadecenoyl)-sn-glycero-3-phosphate + CTP + H(+) = 1,2-di-(9Z-octadecenoyl)-sn-glycero-3-cytidine-5'-diphosphate + diphosphate [RHEA:45676]
Step 3 of 3: phosphatidate cytidylyltransferase (EC 2.7.7.41). Genes: CDS2 (K7B427)
  a 1,2-diacyl-sn-glycero-3-phosphate + CTP + H(+) = a CDP-1,2-diacyl-sn-glycerol + diphosphate [RHEA:16229]
  1-octadecanoyl-2-(5Z,8Z,11Z,14Z-eicosatetraenoyl)-sn-glycero-3-phosphate + CTP + H(+) = 1-octadecanoyl-2-(5Z,8Z,11Z,14Z-eicosatetraenoyl)-sn-glycero-3-cytidine-5'-diphosphate + diphosphate [RHEA:45648]
  1,2-di-(9Z-octadecenoyl)-sn-glycero-3-phosphate + CTP + H(+) = 1,2-di-(9Z-octadecenoyl)-sn-glycero-3-cytidine-5'-diphosphate + diphosphate [RHEA:45676]
  1,2-di-(5Z,8Z,11Z,14Z)-eicosatetraenoyl-sn-glycero-3-phosphate + CTP + H(+) = 1,2-di-(5Z,8Z,11Z,14Z-eicosatetraenoyl)-sn-glycero-3-cytidine-5'-diphosphate + diphosphate [RHEA:45656]
  1,2-di-(9Z,12Z-octadecadienoyl)-sn-glycero-3-phosphate + CTP + H(+) = 1,2-di-(9Z,12Z-octadecadienoyl)-sn-glycero-3-cytidine-5'-diphosphate + diphosphate [RHEA:45672]
  1-octadecanoyl-2-(4Z,7Z,10Z,13Z,16Z,19Z-docosahexaenoyl)-sn-glycero-3-phosphate + CTP + H(+) = 1-octadecanoyl-2-(4Z,7Z,10Z,13Z,16Z,19Z-docosahexaenoyl)-sn-glycero-3-cytidine-5'-diphosphate + diphosphate [RHEA:45668]
  1-octadecanoyl-2-(9Z,12Z-octadecadienoyl)-sn-glycero-3-phosphate + CTP + H(+) = 1-octadecanoyl-2-(9Z,12Z-octadecadienoyl)-sn-glycero-3-cytidine-5'-diphosphate + diphosphate [RHEA:45660]
  1-octadecanoyl-2-(9Z-octadecenoyl)-sn-glycero-3-phosphate + CTP + H(+) = 1-octadecanoyl-2-(9Z-octadecenoyl)-sn-glycero-3-cytidine-5'-diphosphate + diphosphate [RHEA:45664]
  1-hexadecanoyl-2-(5Z,8Z,11Z,14Z-eicosatetraenoyl)-sn-glycero-3-phosphate + CTP + H(+) = 1-hexadecanoyl-2-(5Z,8Z,11Z,14Z-eicosatetraenoyl)-sn-glycero-3-cytidine-5'-diphosphate + diphosphate [RHEA:45652]
Step 3 of 3: phosphatidate cytidylyltransferase (EC 2.7.7.41). Genes: G2HFZ4
  a 1,2-diacyl-sn-glycero-3-phosphate + CTP + H(+) = a CDP-1,2-diacyl-sn-glycerol + diphosphate [RHEA:16229]
  1,2-di-(5Z,8Z,11Z,14Z)-eicosatetraenoyl-sn-glycero-3-phosphate + CTP + H(+) = 1,2-di-(5Z,8Z,11Z,14Z-eicosatetraenoyl)-sn-glycero-3-cytidine-5'-diphosphate + diphosphate [RHEA:45656]
  1-octadecanoyl-2-(9Z,12Z-octadecadienoyl)-sn-glycero-3-phosphate + CTP + H(+) = 1-octadecanoyl-2-(9Z,12Z-octadecadienoyl)-sn-glycero-3-cytidine-5'-diphosphate + diphosphate [RHEA:45660]
  1,2-di-(9Z,12Z-octadecadienoyl)-sn-glycero-3-phosphate + CTP + H(+) = 1,2-di-(9Z,12Z-octadecadienoyl)-sn-glycero-3-cytidine-5'-diphosphate + diphosphate [RHEA:45672]
  1-octadecanoyl-2-(9Z-octadecenoyl)-sn-glycero-3-phosphate + CTP + H(+) = 1-octadecanoyl-2-(9Z-octadecenoyl)-sn-glycero-3-cytidine-5'-diphosphate + diphosphate [RHEA:45664]
  1-octadecanoyl-2-(5Z,8Z,11Z,14Z-eicosatetraenoyl)-sn-glycero-3-phosphate + CTP + H(+) = 1-octadecanoyl-2-(5Z,8Z,11Z,14Z-eicosatetraenoyl)-sn-glycero-3-cytidine-5'-diphosphate + diphosphate [RHEA:45648]
  1-octadecanoyl-2-(4Z,7Z,10Z,13Z,16Z,19Z-docosahexaenoyl)-sn-glycero-3-phosphate + CTP + H(+) = 1-octadecanoyl-2-(4Z,7Z,10Z,13Z,16Z,19Z-docosahexaenoyl)-sn-glycero-3-cytidine-5'-diphosphate + diphosphate [RHEA:45668]
  1-hexadecanoyl-2-(5Z,8Z,11Z,14Z-eicosatetraenoyl)-sn-glycero-3-phosphate + CTP + H(+) = 1-hexadecanoyl-2-(5Z,8Z,11Z,14Z-eicosatetraenoyl)-sn-glycero-3-cytidine-5'-diphosphate + diphosphate [RHEA:45652]
  1,2-di-(9Z-octadecenoyl)-sn-glycero-3-phosphate + CTP + H(+) = 1,2-di-(9Z-octadecenoyl)-sn-glycero-3-cytidine-5'-diphosphate + diphosphate [RHEA:45676]
Step 3 of 3: phosphatidate cytidylyltransferase (EC 2.7.7.41). Genes: CDS2 (H2R943)
  a 1,2-diacyl-sn-glycero-3-phosphate + CTP + H(+) = a CDP-1,2-diacyl-sn-glycerol + diphosphate [RHEA:16229]
  1-octadecanoyl-2-(9Z,12Z-octadecadienoyl)-sn-glycero-3-phosphate + CTP + H(+) = 1-octadecanoyl-2-(9Z,12Z-octadecadienoyl)-sn-glycero-3-cytidine-5'-diphosphate + diphosphate [RHEA:45660]
  1,2-di-(5Z,8Z,11Z,14Z)-eicosatetraenoyl-sn-glycero-3-phosphate + CTP + H(+) = 1,2-di-(5Z,8Z,11Z,14Z-eicosatetraenoyl)-sn-glycero-3-cytidine-5'-diphosphate + diphosphate [RHEA:45656]
  1-octadecanoyl-2-(9Z-octadecenoyl)-sn-glycero-3-phosphate + CTP + H(+) = 1-octadecanoyl-2-(9Z-octadecenoyl)-sn-glycero-3-cytidine-5'-diphosphate + diphosphate [RHEA:45664]
  1-octadecanoyl-2-(5Z,8Z,11Z,14Z-eicosatetraenoyl)-sn-glycero-3-phosphate + CTP + H(+) = 1-octadecanoyl-2-(5Z,8Z,11Z,14Z-eicosatetraenoyl)-sn-glycero-3-cytidine-5'-diphosphate + diphosphate [RHEA:45648]
  1,2-di-(9Z,12Z-octadecadienoyl)-sn-glycero-3-phosphate + CTP + H(+) = 1,2-di-(9Z,12Z-octadecadienoyl)-sn-glycero-3-cytidine-5'-diphosphate + diphosphate [RHEA:45672]
  1,2-di-(9Z-octadecenoyl)-sn-glycero-3-phosphate + CTP + H(+) = 1,2-di-(9Z-octadecenoyl)-sn-glycero-3-cytidine-5'-diphosphate + diphosphate [RHEA:45676]
  1-octadecanoyl-2-(4Z,7Z,10Z,13Z,16Z,19Z-docosahexaenoyl)-sn-glycero-3-phosphate + CTP + H(+) = 1-octadecanoyl-2-(4Z,7Z,10Z,13Z,16Z,19Z-docosahexaenoyl)-sn-glycero-3-cytidine-5'-diphosphate + diphosphate [RHEA:45668]
  1-hexadecanoyl-2-(5Z,8Z,11Z,14Z-eicosatetraenoyl)-sn-glycero-3-phosphate + CTP + H(+) = 1-hexadecanoyl-2-(5Z,8Z,11Z,14Z-eicosatetraenoyl)-sn-glycero-3-cytidine-5'-diphosphate + diphosphate [RHEA:45652]
Step 3 of 3: phosphatidate cytidylyltransferase (EC 2.7.7.41). Genes: CDS1 (H2QPT9)
  a 1,2-diacyl-sn-glycero-3-phosphate + CTP + H(+) = a CDP-1,2-diacyl-sn-glycerol + diphosphate [RHEA:16229]
  1-octadecanoyl-2-(9Z,12Z-octadecadienoyl)-sn-glycero-3-phosphate + CTP + H(+) = 1-octadecanoyl-2-(9Z,12Z-octadecadienoyl)-sn-glycero-3-cytidine-5'-diphosphate + diphosphate [RHEA:45660]
  1-octadecanoyl-2-(4Z,7Z,10Z,13Z,16Z,19Z-docosahexaenoyl)-sn-glycero-3-phosphate + CTP + H(+) = 1-octadecanoyl-2-(4Z,7Z,10Z,13Z,16Z,19Z-docosahexaenoyl)-sn-glycero-3-cytidine-5'-diphosphate + diphosphate [RHEA:45668]
  1-hexadecanoyl-2-(5Z,8Z,11Z,14Z-eicosatetraenoyl)-sn-glycero-3-phosphate + CTP + H(+) = 1-hexadecanoyl-2-(5Z,8Z,11Z,14Z-eicosatetraenoyl)-sn-glycero-3-cytidine-5'-diphosphate + diphosphate [RHEA:45652]
  1,2-di-(9Z-octadecenoyl)-sn-glycero-3-phosphate + CTP + H(+) = 1,2-di-(9Z-octadecenoyl)-sn-glycero-3-cytidine-5'-diphosphate + diphosphate [RHEA:45676]
  1,2-di-(5Z,8Z,11Z,14Z)-eicosatetraenoyl-sn-glycero-3-phosphate + CTP + H(+) = 1,2-di-(5Z,8Z,11Z,14Z-eicosatetraenoyl)-sn-glycero-3-cytidine-5'-diphosphate + diphosphate [RHEA:45656]
  1-octadecanoyl-2-(5Z,8Z,11Z,14Z-eicosatetraenoyl)-sn-glycero-3-phosphate + CTP + H(+) = 1-octadecanoyl-2-(5Z,8Z,11Z,14Z-eicosatetraenoyl)-sn-glycero-3-cytidine-5'-diphosphate + diphosphate [RHEA:45648]
  1,2-di-(9Z,12Z-octadecadienoyl)-sn-glycero-3-phosphate + CTP + H(+) = 1,2-di-(9Z,12Z-octadecadienoyl)-sn-glycero-3-cytidine-5'-diphosphate + diphosphate [RHEA:45672]
  1-octadecanoyl-2-(9Z-octadecenoyl)-sn-glycero-3-phosphate + CTP + H(+) = 1-octadecanoyl-2-(9Z-octadecenoyl)-sn-glycero-3-cytidine-5'-diphosphate + diphosphate [RHEA:45664]
Step 3 of 3: phosphatidate cytidylyltransferase (EC 2.7.7.41). Genes: CDS2 (K7DF81)
  a 1,2-diacyl-sn-glycero-3-phosphate + CTP + H(+) = a CDP-1,2-diacyl-sn-glycerol + diphosphate [RHEA:16229]
  1-octadecanoyl-2-(4Z,7Z,10Z,13Z,16Z,19Z-docosahexaenoyl)-sn-glycero-3-phosphate + CTP + H(+) = 1-octadecanoyl-2-(4Z,7Z,10Z,13Z,16Z,19Z-docosahexaenoyl)-sn-glycero-3-cytidine-5'-diphosphate + diphosphate [RHEA:45668]
  1-hexadecanoyl-2-(5Z,8Z,11Z,14Z-eicosatetraenoyl)-sn-glycero-3-phosphate + CTP + H(+) = 1-hexadecanoyl-2-(5Z,8Z,11Z,14Z-eicosatetraenoyl)-sn-glycero-3-cytidine-5'-diphosphate + diphosphate [RHEA:45652]
  1-octadecanoyl-2-(5Z,8Z,11Z,14Z-eicosatetraenoyl)-sn-glycero-3-phosphate + CTP + H(+) = 1-octadecanoyl-2-(5Z,8Z,11Z,14Z-eicosatetraenoyl)-sn-glycero-3-cytidine-5'-diphosphate + diphosphate [RHEA:45648]
  1-octadecanoyl-2-(9Z-octadecenoyl)-sn-glycero-3-phosphate + CTP + H(+) = 1-octadecanoyl-2-(9Z-octadecenoyl)-sn-glycero-3-cytidine-5'-diphosphate + diphosphate [RHEA:45664]
  1,2-di-(9Z,12Z-octadecadienoyl)-sn-glycero-3-phosphate + CTP + H(+) = 1,2-di-(9Z,12Z-octadecadienoyl)-sn-glycero-3-cytidine-5'-diphosphate + diphosphate [RHEA:45672]
  1,2-di-(9Z-octadecenoyl)-sn-glycero-3-phosphate + CTP + H(+) = 1,2-di-(9Z-octadecenoyl)-sn-glycero-3-cytidine-5'-diphosphate + diphosphate [RHEA:45676]
  1-octadecanoyl-2-(9Z,12Z-octadecadienoyl)-sn-glycero-3-phosphate + CTP + H(+) = 1-octadecanoyl-2-(9Z,12Z-octadecadienoyl)-sn-glycero-3-cytidine-5'-diphosphate + diphosphate [RHEA:45660]
  1,2-di-(5Z,8Z,11Z,14Z)-eicosatetraenoyl-sn-glycero-3-phosphate + CTP + H(+) = 1,2-di-(5Z,8Z,11Z,14Z-eicosatetraenoyl)-sn-glycero-3-cytidine-5'-diphosphate + diphosphate [RHEA:45656]
Step 3 of 3: phosphatidate cytidylyltransferase (EC 2.7.7.41). Genes: CDS1 (K7BJ09)
  a 1,2-diacyl-sn-glycero-3-phosphate + CTP + H(+) = a CDP-1,2-diacyl-sn-glycerol + diphosphate [RHEA:16229]
  1-octadecanoyl-2-(4Z,7Z,10Z,13Z,16Z,19Z-docosahexaenoyl)-sn-glycero-3-phosphate + CTP + H(+) = 1-octadecanoyl-2-(4Z,7Z,10Z,13Z,16Z,19Z-docosahexaenoyl)-sn-glycero-3-cytidine-5'-diphosphate + diphosphate [RHEA:45668]
  1-hexadecanoyl-2-(5Z,8Z,11Z,14Z-eicosatetraenoyl)-sn-glycero-3-phosphate + CTP + H(+) = 1-hexadecanoyl-2-(5Z,8Z,11Z,14Z-eicosatetraenoyl)-sn-glycero-3-cytidine-5'-diphosphate + diphosphate [RHEA:45652]
  1-octadecanoyl-2-(9Z,12Z-octadecadienoyl)-sn-glycero-3-phosphate + CTP + H(+) = 1-octadecanoyl-2-(9Z,12Z-octadecadienoyl)-sn-glycero-3-cytidine-5'-diphosphate + diphosphate [RHEA:45660]
  1,2-di-(9Z-octadecenoyl)-sn-glycero-3-phosphate + CTP + H(+) = 1,2-di-(9Z-octadecenoyl)-sn-glycero-3-cytidine-5'-diphosphate + diphosphate [RHEA:45676]
  1,2-di-(5Z,8Z,11Z,14Z)-eicosatetraenoyl-sn-glycero-3-phosphate + CTP + H(+) = 1,2-di-(5Z,8Z,11Z,14Z-eicosatetraenoyl)-sn-glycero-3-cytidine-5'-diphosphate + diphosphate [RHEA:45656]
  1,2-di-(9Z,12Z-octadecadienoyl)-sn-glycero-3-phosphate + CTP + H(+) = 1,2-di-(9Z,12Z-octadecadienoyl)-sn-glycero-3-cytidine-5'-diphosphate + diphosphate [RHEA:45672]
  1-octadecanoyl-2-(9Z-octadecenoyl)-sn-glycero-3-phosphate + CTP + H(+) = 1-octadecanoyl-2-(9Z-octadecenoyl)-sn-glycero-3-cytidine-5'-diphosphate + diphosphate [RHEA:45664]
  1-octadecanoyl-2-(5Z,8Z,11Z,14Z-eicosatetraenoyl)-sn-glycero-3-phosphate + CTP + H(+) = 1-octadecanoyl-2-(5Z,8Z,11Z,14Z-eicosatetraenoyl)-sn-glycero-3-cytidine-5'-diphosphate + diphosphate [RHEA:45648]

Not placed at a step:
Other members. Genes: GPAM (K7CIX0), TAMM41 (A0A2I3SVI9), CDS1 (A0ACM8R969)
